A KEGG organism pathway
Organism: Streptomyces fildesensis DSM 41987 (Prokaryotes > Bacteria > Actinomycetota > Kitasatosporales)
Projected from a reference pathway through KEGG orthologs, so not all of it need apply to this organism.
Only part of this genome's gene assignments is listed here.

Genes
  nudC (ACQFX6_25785): NAD+ diphosphatase [K03426; EC 3.6.1.22]

The pathway described above: Peroxisome - Streptomyces fildesensis DSM 41987
KEGG pathway sfil04146
Class: Cellular Processes > Transport and catabolism
